EMBL GEMs Hydrocarboniphaga daqingensis CGMCC 1 7049: Transport, Outer Membrane Porin
Organism: Hydrocarboniphaga daqingensis CGMCC 1 7049
86 reactions and 6 genes.
The model file names no subsystems; reactions are grouped by the subsystem or pathway that their identifiers have in BiGG, VMH, KEGG or MetaCyc, so a group may be only a fragment of its pathway.

reaction | equation | compartment | EC | gene rule | PMID
2PGtex: D Glycerate 2 phosphate transport via diffusion extracellular to periplasm | D-Glycerate 2-phosphate [extracellular space] ⇌ D-Glycerate 2-phosphate [periplasm] | several | - | WP_072893830.1 | -
3PEPTtex: LalaDgluMdap (tripeptide) transport via diffusion (extracellular to periplasm) | L-alanine-D-glutamate-meso-2,6-diaminoheptanedioate [extracellular space] ⇌ L-alanine-D-glutamate-meso-2,6-diaminoheptanedioate [periplasm] | several | - | - | -
3PGtex: 3 Phospho D glycerate transport via diffusion extracellular to periplasm | 3-Phospho-D-glycerate [extracellular space] ⇌ 3-Phospho-D-glycerate [periplasm] | several | - | WP_072893830.1 | -
ACONCtex: Cisaconitat transport via diffusion extracellular to periplasm | Cis-Aconitate [extracellular space] ⇌ Cis-Aconitate [periplasm] | several | - | WP_072893830.1 | -
ACtex: Acetate transport via diffusion (extracellular to periplasm) | Acetate [extracellular space] ⇌ Acetate [periplasm] | several | - | WP_072897170.1 or WP_072898965.1 | -
AGMtex: Agmatine transport via diffusion (extracellular to periplasm) | Agmatine [extracellular space] ⇌ Agmatine [periplasm] | several | - | - | -
AKGtex: Alpha-ketoglutarate transport via diffusion (extracellular to periplasm) | 2-Oxoglutarate [extracellular space] ⇌ 2-Oxoglutarate [periplasm] | several | - | - | -
AMPtex: AMP transport via diffusion (extracellular to periplasm) | AMP [extracellular space] ⇌ AMP [periplasm] | several | - | - | -
ASNtex: L-asparagine transport via diffusion (extracellular to periplasm) | L-Asparagine [extracellular space] ⇌ L-Asparagine [periplasm] | several | - | - | -
ASO3tex: Arsenite transport via diffusion (extracellular to periplasm) | Arsenite [extracellular space] ⇌ Arsenite [periplasm] | several | - | - | -
ASPtex: L-aspartate transport via diffusion (extracellular to periplasm) | L-Aspartate [extracellular space] ⇌ L-Aspartate [periplasm] | several | - | - | -
BUTtex: Butyrate transport via diffusion (extracellular to periplasm) | Butyrate (n-C4:0) [extracellular space] ⇌ Butyrate (n-C4:0) [periplasm] | several | - | WP_072897170.1 or WP_072898965.1 | -
CA2tex: Calcium (Ca+2) transport via diffusion (extracellular to periplasm) | Calcium [extracellular space] ⇌ Calcium [periplasm] | several | 3.6.3.8 | WP_072897170.1 or WP_072898965.1 | -
CD2tex: Cadmium (Cd+2) transport via diffusion (extracellular to periplasm) | Cadmium [extracellular space] ⇌ Cadmium [periplasm] | several | - | WP_072897170.1 or WP_072898965.1 | -
CGLYtex: L-Cysteinylglycine transport via diffusion (extracellular to periplasm) | Cys-Gly [extracellular space] ⇌ Cys-Gly [periplasm] | several | - | - | -
CLBtex: Cellobiose transport transport via diffusion extracellular to periplasm | Cellobiose [extracellular space] ⇌ Cellobiose [periplasm] | several | - | WP_072893830.1 | -
CLBtpp: Cellobiose transport via permease | Cellobiose [periplasm] → Cellobiose [cytosol] | several | - | - | -
CLtex: Chloride (Cl-1) transport via diffusion (extracellular to periplasm) | Chloride [extracellular space] ⇌ Chloride [periplasm] | several | - | WP_072897170.1 or WP_072898965.1 | -
CMPtex: CMP transport via diffusion (extracellular to periplasm) | CMP [extracellular space] ⇌ CMP [periplasm] | several | - | - | -
CO2tex: CO2 transport via diffusion (extracellular to periplasm) | CO2 [extracellular space] ⇌ CO2 [periplasm] | several | - | WP_072897170.1 or WP_072898965.1 | -
COBALT2tex: Cobalt (Co+2) transport via diffusion (extracellular to periplasm) | Co2+ [extracellular space] ⇌ Co2+ [periplasm] | several | - | WP_072897170.1 or WP_072898965.1 | -
CU2tex: Copper (Cu+2) transport via diffusion (extracellular to periplasm) | Cu2+ [extracellular space] ⇌ Cu2+ [periplasm] | several | - | WP_072897170.1 or WP_072898965.1 | -
CYStex: L-cysteine transport via diffusion (extracellular to periplasm) | L-Cysteine [extracellular space] ⇌ L-Cysteine [periplasm] | several | - | - | -
CYTDtex: Cytidine transport via diffusion (extracellular to periplasm) | Cytidine [extracellular space] ⇌ Cytidine [periplasm] | several | - | - | -
DALAtex: D-Alanine transport via diffusion (extracellular to periplasm) | D-Alanine [extracellular space] ⇌ D-Alanine [periplasm] | several | - | - | -
DAMPtex: DAMP transport via diffusion (extracellular to periplasm) | DAMP [extracellular space] ⇌ DAMP [periplasm] | several | - | - | -
DARBtex: D-arabinose transport via diffusion (extracellular to periplasm) | D Arabinose [extracellular space] ⇌ D Arabinose [periplasm] | several | - | WP_072893830.1 | -
DCAtex: Decanoate transport via diffusion (extracellular to periplasm) | Decanoate (n-C10:0) [extracellular space] ⇌ Decanoate (n-C10:0) [periplasm] | several | - | - | -
DCMPtex: DCMP transport via diffusion (extracellular to periplasm) | DCMP [extracellular space] ⇌ DCMP [periplasm] | several | - | - | -
DGMPtex: DGMP transport via diffusion (extracellular to periplasm) | DGMP [extracellular space] ⇌ DGMP [periplasm] | several | - | - | -
DRIBtex: Deoxyribose transport via diffusion extracellular to periplasm | Deoxyribose [extracellular space] ⇌ Deoxyribose [periplasm] | several | - | WP_072893830.1 | -
DTMPtex: DTMP transport via diffusion (extracellular to periplasm) | DTMP [extracellular space] ⇌ DTMP [periplasm] | several | - | - | -
ETOHtex: Ethanol transport via diffusion (extracellular to periplasm) | Ethanol [extracellular space] ⇌ Ethanol [periplasm] | several | - | WP_072897170.1 or WP_072898965.1 | -
FE2tex: Iron (II) transport via diffusion (extracellular to periplasm) | Fe2+ [extracellular space] ⇌ Fe2+ [periplasm] | several | - | WP_072897170.1 or WP_072898965.1 | -
FE3tex: Iron (III) transport via diffusion (extracellular to periplasm) | Fe3+ [extracellular space] ⇌ Fe3+ [periplasm] | several | - | WP_072897170.1 or WP_072898965.1 | -
FOAMtex: Formamide transport via diffusion extracellular to periplasm | Formamide [extracellular space] ⇌ Formamide [periplasm] | several | - | WP_072893830.1 | -
FORtex: Formate transport via diffusion (extracellular to periplasm) | Formate [extracellular space] ⇌ Formate [periplasm] | several | - | WP_072897170.1 or WP_072898965.1 | -
FUMtex: Fumarate transport via diffusion (extracellular to periplasm) | Fumarate [extracellular space] ⇌ Fumarate [periplasm] | several | - | - | -
GALtex: D-galactose transport via diffusion (extracellular to periplasm) | D-Galactose [extracellular space] ⇌ D-Galactose [periplasm] | several | - | - | -
GLCNtex: D-gluconate transport via diffusion (extracellular to periplasm) | D-Gluconate [extracellular space] ⇌ D-Gluconate [periplasm] | several | - | - | -
GLCtex: Glucose transport via diffusion (extracellular to periplasm) | D-Glucose [extracellular space] ⇌ D-Glucose [periplasm] | several | - | WP_084083329.1 | -
GLCURtex: D-glucuronat transport via diffusion (extracellular to periplasm) | D-Glucuronate [extracellular space] ⇌ D-Glucuronate [periplasm] | several | - | WP_072897170.1 or WP_072898965.1 | -
GLNtex: L-glutamine transport via diffusion (extracellular to periplasm) | L-Glutamine [extracellular space] ⇌ L-Glutamine [periplasm] | several | - | - | -
GLYCtex: Glycerol transport via diffusion (extracellular to periplasm) | Glycerol [extracellular space] ⇌ Glycerol [periplasm] | several | - | WP_072897170.1 or WP_072898965.1 or WP_084083329.1 | -
GMPtex: GMP transport via diffusion (extracellular to periplasm) | GMP [extracellular space] ⇌ GMP [periplasm] | several | - | - | -
GTHRDtex: Glutathione transport via diffusion (extracellular to periplasm) | Reduced glutathione [extracellular space] ⇌ Reduced glutathione [periplasm] | several | - | - | -
H2Otex: H2O transport via diffusion (extracellular to periplasm) | H2O [extracellular space] ⇌ H2O [periplasm] | several | - | WP_072894567.1 or WP_072897170.1 or WP_072898965.1 or WP_084083483.1 (can also be spontaneous) | -
H2tex: Hydrogen transport via diffusion (extracellular to periplasm) | H2 [extracellular space] ⇌ H2 [periplasm] | several | - | WP_072897170.1 or WP_072898965.1 | -
Htex: Proton transport via diffusion (extracellular to periplasm) | H+ [extracellular space] ⇌ H+ [periplasm] | several | - | WP_072897170.1 or WP_072898965.1 | -
HYXNtex: Hypoxanthine transport via diffusion (extracellular to periplasm) | Hypoxanthine [extracellular space] ⇌ Hypoxanthine [periplasm] | several | - | WP_072897170.1 or WP_072898965.1 | -
ICITtex: Citrate transport via diffusion extracellular to periplasm | Isocitrate [extracellular space] ⇌ Isocitrate [periplasm] | several | - | WP_072893830.1 | -
ILEtex: L-isoleucine transport via diffusion (extracellular to periplasm) | L-Isoleucine [extracellular space] ⇌ L-Isoleucine [periplasm] | several | - | WP_072897170.1 or WP_072898965.1 | -
IMPtex: IMP transport via diffusion (extracellular to periplasm) | IMP [extracellular space] ⇌ IMP [periplasm] | several | - | - | -
Ktex: Potassium transport via diffusion (extracellular to periplasm) | Potassium [extracellular space] ⇌ Potassium [periplasm] | several | - | WP_072897170.1 or WP_072898965.1 | -
LEUtex: L-leucine transport via diffusion (extracellular to periplasm) | L-Leucine [extracellular space] ⇌ L-Leucine [periplasm] | several | - | WP_072897170.1 or WP_072898965.1 | -
LYStex: L-lysine transport via diffusion (extracellular to periplasm) | L-Lysine [extracellular space] ⇌ L-Lysine [periplasm] | several | - | WP_072897170.1 or WP_072898965.1 | -
MEOHtex: Methanol transport via diffusion (extracellular to periplasm) | Methanol [extracellular space] ⇌ Methanol [periplasm] | several | - | WP_072897170.1 or WP_072898965.1 | -
MG2tex: Magnesium (Mg+2) transport via diffusion (extracellular to periplasm) | Magnesium [extracellular space] ⇌ Magnesium [periplasm] | several | - | WP_072897170.1 or WP_072898965.1 | -
MNtex: Manganese (Mn+2) transport via diffusion (extracellular to periplasm) | Mn2+ [extracellular space] ⇌ Mn2+ [periplasm] | several | - | WP_072897170.1 or WP_072898965.1 | -
MOBDtex: Molybdate transport via diffusion (extracellular to periplasm) | Molybdate [extracellular space] ⇌ Molybdate [periplasm] | several | - | WP_072897170.1 or WP_072898965.1 | -
NAtex: Sodium transport via diffusion (extracellular to periplasm) | Sodium [extracellular space] ⇌ Sodium [periplasm] | several | - | WP_072897170.1 or WP_072898965.1 | -
NH4tex: Ammonia transport via diffusion (extracellular to periplasm) | Ammonium [extracellular space] ⇌ Ammonium [periplasm] | several | - | WP_072897170.1 or WP_072898965.1 (can also be spontaneous) | -
NI2tex: Nickel transport via diffusion (extracellular to periplasm) | Nickel [extracellular space] ⇌ Nickel [periplasm] | several | - | WP_072897170.1 or WP_072898965.1 | -
NO2tex: Nitrite transport via diffusion (extracellular to periplasm) | Nitrite [extracellular space] ⇌ Nitrite [periplasm] | several | - | WP_072897170.1 or WP_072898965.1 | -
NO3tex: Nitrate transport via diffusion (extracellular to periplasm) | Nitrate [extracellular space] ⇌ Nitrate [periplasm] | several | - | WP_072897170.1 or WP_072898965.1 | -
OAAtex: Oxaloacetate transport via diffusion extracellular to periplasm | Oxaloacetate [extracellular space] ⇌ Oxaloacetate [periplasm] | several | 5.3.2.2 | WP_072893830.1 | -
OCTAtex: Octanoate transport via diffusion (extracellular to periplasm) | Octanoate (n-C8:0) [extracellular space] ⇌ Octanoate (n-C8:0) [periplasm] | several | - | - | -
OROTtex: Orotate transport via diffusion (extracellular to periplasm) | Orotate [extracellular space] ⇌ Orotate [periplasm] | several | - | - | -
PItex: Phosphate transport via diffusion (extracellular to periplasm) | Phosphate [extracellular space] ⇌ Phosphate [periplasm] | several | - | WP_072897170.1 or WP_072898965.1 | -
PPAtex: Propionate transport via diffusion | Propionate (n-C3:0) [extracellular space] ⇌ Propionate (n-C3:0) [periplasm] | several | - | WP_072897170.1 or WP_072898965.1 | -
PPPNtex: 3-phenylpropionate transport via diffusion (extracellular to periplasm) | Phenylpropanoate [extracellular space] ⇌ Phenylpropanoate [periplasm] | several | - | - | -
PROGLYtex: L-Prolinylglycine transport via diffusion (extracellular to periplasm) | L-Prolinylglycine [extracellular space] ⇌ L-Prolinylglycine [periplasm] | several | - | - | -
PYRtex: Pyruvate transport via diffusion (extracellular to periplasm) | Pyruvate [extracellular space] ⇌ Pyruvate [periplasm] | several | - | WP_072897170.1 or WP_072898965.1 | -
RAFFtex: Raffinose transport transport via diffusion extracellular to periplasm | Raffinose [extracellular space] ⇌ Raffinose [periplasm] | several | - | WP_072893830.1 | -
RIBtex: Ribose transport via diffusion (extracellular to periplasm) | D-Ribose [extracellular space] ⇌ D-Ribose [periplasm] | several | - | - | -
SO3tex: Sulfite transport via diffusion (extracellular to periplasm) | Sulfite [extracellular space] ⇌ Sulfite [periplasm] | several | - | WP_072897170.1 or WP_072898965.1 | -
SO4tex: Sulfate transport via diffusion (extracellular to periplasm) | Sulfate [extracellular space] ⇌ Sulfate [periplasm] | several | - | WP_072897170.1 or WP_072898965.1 | -
TETtex: Tetrathionate transport via diffusion extracellular to periplasm | Tetrathionate [extracellular space] ⇌ Tetrathionate [periplasm] | several | - | WP_072893830.1 | -
THMDtex: Thymidine transport via diffusion (extracellular to periplasm) | Thymidine [extracellular space] ⇌ Thymidine [periplasm] | several | - | - | -
TSULtex: Thiosulfate transport via diffusion (extracellular to periplasm) | Thiosulfate [extracellular space] ⇌ Thiosulfate [periplasm] | several | - | WP_072897170.1 or WP_072898965.1 | -
UMPtex: UMP transport via diffusion (extracellular to periplasm) | UMP [extracellular space] ⇌ UMP [periplasm] | several | - | - | -
UREAtex: Urea transport via diffusion (extracellular to periplasm) | Urea [extracellular space] ⇌ Urea [periplasm] | several | - | - | -
VALtex: L-valine transport via diffusion (extracellular to periplasm) | L-Valine [extracellular space] ⇌ L-Valine [periplasm] | several | - | WP_072897170.1 or WP_072898965.1 | -
XMPtex: XMP transport via diffusion (extracellular to periplasm) | Xanthosine 5'-phosphate [extracellular space] ⇌ Xanthosine 5'-phosphate [periplasm] | several | - | - | -
XTSNtex: Xanthosine transport via diffusion (extracellular to periplasm) | Xanthosine [extracellular space] ⇌ Xanthosine [periplasm] | several | - | - | -
Zn2tex: Zinc (Zn+2) transport via diffusion (extracellular to periplasm) | Zinc [extracellular space] ⇌ Zinc [periplasm] | several | - | WP_072897170.1 or WP_072898965.1 | -

Genes: WP_072893830.1, WP_072897170.1, WP_072898965.1, WP_084083329.1, WP_072894567.1, WP_084083483.1